A KEGG organism pathway
Organism: Mycolicibacter heraklionensis (Prokaryotes > Bacteria > Actinomycetota > Mycolicibacter)
The steps and any description are KEGG's general ones. This genome's genes are matched to them by orthology.

## Interactions and regulation (reference wiring, genes placed by orthology)
  Key: -> activation, -| inhibition, => induced expression, =| repressed expression, --- binding, -+- dissociation, ..> indirect effect, -/- lost interaction, ... state change.
  K3U94_07345 [MMAB] -> Cob(II)alamin (binding/association)
  Cobamide coenzyme -> scpA/mutA
  Cobamide coenzyme --- meaB
  meaB --- scpA/mutA

## Genes
  K3U94_07345: cob(I)yrinic acid a,c-diamide adenosyltransferase [K00798; EC 2.5.1.17]
  meaB (K3U94_12480): methylmalonyl Co-A mutase-associated GTPase MeaB [K07588; EC 3.6.5.-]
  meaB (K3U94_19885): methylmalonyl Co-A mutase-associated GTPase MeaB [K07588; EC 3.6.5.-]
  scpA (K3U94_12485): methylmalonyl-CoA mutase [K01847; EC 5.4.99.2]
  mutA (K3U94_12490): methylmalonyl-CoA mutase small subunit [K01847; EC 5.4.99.2]
  metH (K3U94_10040): methionine synthase [K00548; EC 2.1.1.13]

This pathway is Cobalamin transport and metabolism - Mycolicibacter heraklionensis.
KEGG pathway mher04980
Class: Organismal Systems > Digestive system
